Phosphatidylserine biosynthesis in Cuculus canorus

Class: Phospholipid metabolism. Proteins placed by automatic annotation (unreviewed entries).

Member: L-serine-phosphatidylethanolamine phosphatidyltransferase (EC 2.7.8.29). Genes: N303_00510 (A0A091FZ36)
  a 1,2-diacyl-sn-glycero-3-phosphoethanolamine + L-serine = a 1,2-diacyl-sn-glycero-3-phospho-L-serine + ethanolamine [RHEA:27606]
  1-octadecanoyl-2-(5Z,8Z,11Z,14Z)-eicosatetraenoyl-sn-glycero-3-phosphoethanolamine + L-serine = 1-octadecanoyl-2-(5Z,8Z,11Z,14Z)-eicosatetraenoyl-sn-glycero-3-phosphoserine + ethanolamine [RHEA:41500]
  1-hexadecanoyl-2-(9Z-octadecenoyl)-sn-glycero-3-phosphoethanolamine + L-serine = 1-hexadecanoyl-2-(9Z-octadecenoyl)-sn-glycero-3-phospho-L-serine + ethanolamine [RHEA:41484]
  1-(1Z-octadecenyl)-2-(9Z-octadecenoyl)-sn-glycero-3-phosphoethanolamine + L-serine = 1-(1Z-octadecenyl)-2-(9Z-octadecenoyl)-sn-glycero-3-phospho-L-serine + ethanolamine [RHEA:41600]
  1-octadecanoyl-2-(9Z-octadecenoyl)-sn-glycero-3-phosphoethanolamine + L-serine = 1-octadecanoyl-2-(9Z-octadecenoyl)-sn-glycero-3-phospho-L-serine + ethanolamine [RHEA:40795]
  1-hexadecanoyl-2-(4Z,7Z,10Z,13Z,16Z,19Z-docosahexaenoyl)-sn-glycero-3-phosphoethanolamine + L-serine = 1-hexadecanoyl-2-(4Z,7Z,10Z,13Z,16Z,19Z-docosahexaenoyl)-sn-glycero-3-phosphoserine + ethanolamine [RHEA:41488]
  1-(1Z-octadecenyl)-2-(4Z,7Z,10Z,13Z,16Z,19Z-docosahexaenoyl)-sn-glycero-3-phosphoethanolamine + L-serine = 1-(1Z-octadecenyl)-2-(4Z,7Z,10Z,13Z,16Z,19Z-docosahexaenoyl)-sn-glycero-3-phospho-L-serine + ethanolamine [RHEA:41496]
  1-(1Z-octadecenyl)-2-(5Z,8Z,11Z,14Z- eicosatetraenoyl)-sn-glycero-3-phosphoethanolamine + L-serine = 1-(1Z-octadecenyl)-2-(5Z,8Z,11Z,14Z-eicosatetraenoyl)-sn-glycero-3-phospho-L-serine + ethanolamine [RHEA:41604]
  1-octadecanoyl-2-(4Z,7Z,10Z,13Z,16Z,19Z-docosahexaenoyl)-sn-glycero-3-phosphoethanolamine + L-serine = 1-octadecanoyl-2-(4Z,7Z,10Z,13Z,16Z,19Z-docosahexaenoyl)-sn-glycero-3-phosphoserine + ethanolamine [RHEA:41492]
Member: L-serine-phosphatidylethanolamine phosphatidyltransferase (EC 2.7.8.29). Genes: N303_06356 (A0A091FWS1)
  a 1,2-diacyl-sn-glycero-3-phosphoethanolamine + L-serine = a 1,2-diacyl-sn-glycero-3-phospho-L-serine + ethanolamine [RHEA:27606]
  a 1,2-diacyl-sn-glycero-3-phosphocholine + L-serine = a 1,2-diacyl-sn-glycero-3-phospho-L-serine + choline [RHEA:45088]
